Phytohormone action > auxin > transport > polar auxin transport > auxin transporter (PIN)
Quercus lobata, MapMan bin assignment (PLAZA 5.0)

Identifier: 11.2.4.1.1
Parent bin: Phytohormone action > auxin > transport > polar auxin transport

Genes assigned to this bin (10):
LOC115968358 PIN5 EIR1 LOC115985386 QL02p064750 LOC115953231 PIN1 PIN8 PIN4 PIN6
